Chaperonin-mediated protein folding

Organism: Schizosaccharomyces pombe
Source: Reactome R-SPO-390466; GO: protein folding (GO:0006457)

Inferred computationally, by protein orthology, from the curated human pathway; names of forms and residue numbers follow that pathway's proteins.

Part of: Protein folding
Child pathways:
- Association of TriC/CCT with target proteins during biosynthesis
- Cooperation of PDCL (PhLP1) and TRiC/CCT in G-protein beta folding

PMID: 12697815, 18708324, 10753735, 9630229, 11580265, 15519848, 11868281, 12354605

Genes (sub-pathways included) (11): cct1, cct2, cct3, cct4, cct5, cct6, cct7, cct8, git5, lcb4, tim54